One subsystem of 114527.3 (emmamglass/ProbioticsAndWomensHealth), a genome-scale metabolic model of Mogibacterium diversum: 3 reactions and 3 genes.
The model file names no subsystems; reactions are grouped by the subsystem or pathway that their identifiers have in BiGG, VMH, KEGG or MetaCyc, so a group may be only a fragment of its pathway.
The model names genes by KEGG entries, such as oho:Oweho_1258. These are probably homologs, not this organism's own genes.

1. 3'-Phospho-5'-Adenylyl Sulfate 3'-Phosphohydrolase, EC 3.1.3.7
   H2O + 3-phosphoadenylylsulfate => Phosphate + APS  (cytosol)
   Genes: oho:Oweho_1258 or mdv:C5Q96_03270

2. thiosulfate:cyanide sulfurtranserase, EC 2.8.1.1
   HCN + H2S2O3 <=> Thiocyanate + H+ + Sulfite  (cytosol)
   Genes: ipo:Ilyop_2771

3. L-Homocysteine Hydrogen-Sulfide-Lyase (Deaminating; 2-Oxobutanoate-Forming), EC 4.4.1.2
   H2O + Homocysteine => NH3 + H+ + 2-Oxobutyrate + H2S  (cytosol)

Genes: oho:Oweho_1258, mdv:C5Q96_03270, ipo:Ilyop_2771

Subsystem: Sulfur metabolism